Vitamins and Cofactor Biosynthesis in Bacillus filamentosus SGD 14
Subsystem of EMBL GEMs Bacillus filamentosus SGD 14, a genome-scale metabolic model of Bacillus filamentosus SGD 14. It holds 6 reactions and 4 genes.
The model file names no subsystems; reactions are grouped by the subsystem or pathway that their identifiers have in BiGG, VMH, KEGG or MetaCyc, so a group may be only a fragment of its pathway.

1. Acyl Carrier Protein Synthase (ACPS), EC 3.6.1.-
   CoA + H2O -> 2 H+ + Pantetheine 4'-phosphate + Adenosine 3',5'-bisphosphate  (cytosol)
   Genes: B1B01_RS07065

2. Hydroxymethylpyrimidine kinase (CTP) (HMPK2)
   4-Amino-5-hydroxymethyl-2-methylpyrimidine + CTP -> 4-Amino-2-methyl-5-phosphomethylpyrimidine + CDP + H+  (cytosol)
   Genes: thiD

3. Hydroxymethylpyrimidine kinase (UTP) (HMPK3)
   4-Amino-5-hydroxymethyl-2-methylpyrimidine + UTP -> 4-Amino-2-methyl-5-phosphomethylpyrimidine + H+ + UDP  (cytosol)
   Genes: thiD

4. Hydroxymethylpyrimidine kinase (GTP) (HMPK4)
   4-Amino-5-hydroxymethyl-2-methylpyrimidine + GTP -> 4-Amino-2-methyl-5-phosphomethylpyrimidine + GDP + H+  (cytosol)
   Genes: thiD

5. Phosphopantothenate-cysteine ligase (PPNCL), EC 6.3.2.5
   D-4'-Phosphopantothenate + CTP + L-Cysteine -> N-((R)-4-Phosphopantothenoyl)-L-cysteine + CDP + H+ + Phosphate  (cytosol)
   Genes: coaBC

6. Protoporphyrinogen oxidase (anaerobic, FAD) (PPPGO4)
   3 FAD + Protoporphyrinogen IX -> 3 FADH2 + Protoporphyrin  (cytosol)
   Genes: B1B01_RS10090